MapMan bin: Carbohydrate metabolism > nucleotide sugar biosynthesis > UDP-N-acetylglucosamine biosynthesis > de novo biosynthesis
Species: Ceratophyllum demersum
Database: MapMan bin assignment (PLAZA 5.0)
Identifier: 3.13.9.1
Parent bin: Carbohydrate metabolism > nucleotide sugar biosynthesis > UDP-N-acetylglucosamine biosynthesis
Child terms with annotated genes: Carbohydrate metabolism > nucleotide sugar biosynthesis > UDP-N-acetylglucosamine biosynthesis > de novo biosynthesis > glutamine:fructose-6-phosphate amidotransferase (6); Carbohydrate metabolism > nucleotide sugar biosynthesis > UDP-N-acetylglucosamine biosynthesis > de novo biosynthesis > N-acetylglucosamine-phosphate mutase (1); Carbohydrate metabolism > nucleotide sugar biosynthesis > UDP-N-acetylglucosamine biosynthesis > de novo biosynthesis > UDP-N-acetylglucosamine pyrophosphorylase (2)

Carbohydrate metabolism > nucleotide sugar biosynthesis > UDP-N-acetylglucosamine biosynthesis > de novo biosynthesis > glutamine:fructose-6-phosphate amidotransferase (6):
- CDE08G0281
- CDE04G0915
- CDE04G2718
- CDE07G0727
- CDE01G0629
- CDE07G2079

Carbohydrate metabolism > nucleotide sugar biosynthesis > UDP-N-acetylglucosamine biosynthesis > de novo biosynthesis > N-acetylglucosamine-phosphate mutase (1):
CDE08G0647

Carbohydrate metabolism > nucleotide sugar biosynthesis > UDP-N-acetylglucosamine biosynthesis > de novo biosynthesis > UDP-N-acetylglucosamine pyrophosphorylase (2):
CDE01G0678, CDE12G0287
